Pathway: Carbapenem biosynthesis - Mycobacterium stomatepiae
KEGG pathway msto00332
Organism: Mycobacterium stomatepiae (Prokaryotes > Bacteria > Actinomycetota > Mycobacterium)
The steps and any description are KEGG's general ones. This genome's genes are matched to them by orthology.
Class: Metabolism > Biosynthesis of other secondary metabolites

Carbapenems are broad-spectrum beta-lactam antibiotics, which are often considered as the antibiotics of last resort. A naturally occurring carbapenem, thienamycin, was first discovered in Streptomyces cattleya. This diagram shows how a simple carbapenem, carbapenem-3-carboxylate, is synthesized from malonyl-CoA and pyrroline-5-carboxylate. For structurally complex carbapenems, such as thienamycin, olivanic acid, epi-thienamycin and carbapenems of the OA-6129 group, uncertainty remains about the mechanism and timing for the inversion of the C-5 carbapenam bridgehead, the desaturation of the C-2/C-3 bond and the attachment of the C-2 and C-6 side chains.

Reactions:
  L-Glutamate => L-Glutamyl 5-phosphate. ATP + L-Glutamate <=> ADP + L-Glutamyl 5-phosphate (R00239, EC 2.7.2.11). Catalysed by glutamate 5-kinase: proB (MSTO_56590).
  L-Glutamyl 5-phosphate => L-Glutamate 5-semialdehyde. L-Glutamate 5-semialdehyde + Orthophosphate + NADP+ <=> L-Glutamyl 5-phosphate + NADPH + H+ (R03313, EC 1.2.1.41). Catalysed by glutamate-5-semialdehyde dehydrogenase: proA (MSTO_56850).
